Organism: Podiceps cristatus. Proteins placed by automatic annotation (unreviewed entries).

Other members. Genes: N338_07224 (A0A094LJH6)

Pathway: isopentenyl diphosphate biosynthesis via mevalonate pathway (isoprenoid biosynthesis) in Podiceps cristatus.
